# LOC103325636 targets

Organism: Prunus mume
Source: PlantRegMap
Method: promoter motif matches that lie in conserved elements or pass the FunTFBS conservation filter

Targets with a functional binding site (FunTFBS) (25):
LOC103327697, LOC103322905, LOC103337228, LOC103334801, LOC103323475, LOC103341589, LOC103330332, LOC103319852, LOC103323737, LOC103334636, LOC103342587, LOC103331219, LOC103325811, LOC103330545, LOC103324470, LOC103326121, LOC103338492, LOC103324232, LOC103332255, LOC103331770, LOC103325447, LOC103342143, LOC103339553, LOC103342362, LOC103337295

Targets with a motif in a conserved element (212):
LOC103318623, LOC103318739, LOC103318799, LOC103318827, LOC103318835, LOC103318882, LOC103318962, LOC103319301, LOC103319329, LOC103319392, LOC103319426, LOC103319787, LOC103320185, LOC103320254, LOC103320255, LOC103320364, LOC103320370, LOC103320553, LOC103320618, LOC103320850, LOC103320869, LOC103320948, LOC103321033, LOC103321102, LOC103321104,
LOC103321113, LOC103321123, LOC103321256, LOC103321663, LOC103321708, LOC103321727, LOC103321762, LOC103321777, LOC103321792, LOC103321812, LOC103321855, LOC103322026, LOC103322128, LOC103322364, LOC103322420, LOC103322827, LOC103323039, LOC103323193, LOC103323276, LOC103323364, LOC103323519, LOC103323718, LOC103323804, LOC103323836, LOC103323893,
LOC103323935, LOC103324037, LOC103324061, LOC103324071, LOC103324072, LOC103324445, LOC103324547, LOC103324652, LOC103324811, LOC103324892, LOC103324943, LOC103324991, LOC103325103, LOC103325325, LOC103325344, LOC103325444, LOC103325454, LOC103325480, LOC103325545, LOC103325778, LOC103325837, LOC103325929, LOC103326112, LOC103326376, LOC103326383,
LOC103326444, LOC103326539, LOC103326608, LOC103326692, LOC103326709, LOC103326845, LOC103327007, LOC103327008, LOC103327112, LOC103327129, LOC103327146, LOC103327397, LOC103327556, LOC103327864, LOC103327978, LOC103328172, LOC103328336, LOC103328701, LOC103329189, LOC103329234, LOC103329238, LOC103329244, LOC103329559, LOC103329662, LOC103329919,
LOC103329950, LOC103329959, LOC103330047, LOC103330254, LOC103330377, LOC103331153, LOC103331214, LOC103331685, LOC103331693, LOC103331708, LOC103331908, LOC103331927, LOC103331937, LOC103332152, LOC103332269, LOC103332281, LOC103332360, LOC103332367, LOC103332390, LOC103332660, LOC103332986, LOC103333103, LOC103333302, LOC103333577, LOC103333672,
LOC103334239, LOC103334508, LOC103334750, LOC103334863, LOC103334886, LOC103335153, LOC103335174, LOC103335252, LOC103335351, LOC103335458, LOC103335521, LOC103335598, LOC103335694, LOC103335917, LOC103335992, LOC103336365, LOC103336794, LOC103336795, LOC103336796, LOC103336797, LOC103336842, LOC103337224, LOC103337443, LOC103337496, LOC103337593,
LOC103337728, LOC103337947, LOC103337951, LOC103338106, LOC103338279, LOC103338284, LOC103338397, LOC103338593, LOC103338713, LOC103338760, LOC103338780, LOC103338800, LOC103339015, LOC103339359, LOC103339388, LOC103339433, LOC103339555, LOC103339704, LOC103339720, LOC103339750, LOC103339833, LOC103339932, LOC103339974, LOC103340028, LOC103340048,
LOC103340124, LOC103340176, LOC103340272, LOC103340323, LOC103340343, LOC103340464, LOC103340583, LOC103340626, LOC103340629, LOC103341127, LOC103341261, LOC103341319, LOC103341430, LOC103341460, LOC103341796, LOC103341976, LOC103342298, LOC103342606, LOC103342630, LOC103342876, LOC103342887, LOC103342901, LOC103343195, LOC103343354, LOC103343472,
LOC103343628, LOC103343629, LOC103343683, LOC103343981, LOC103344121, LOC103344380, LOC103344588, LOC103344669, LOC107880441, LOC107881883, psbM, TRNAP-UGG

Product: uncharacterized LOC103325636
